familial focal epilepsy with variable foci
Mus musculus, Rat Genome Database disease ontology annotations

A focal epilepsy that is characterized by focal seizures, with seizure onset in a discrete area of the brain including the temporal, frontal, parietal, and occipital lobes, with focal seizures arising from different cortical regions in different family members.

Identifier: DOID:0081420
Synonyms: DEPDC5-related epilepsy; FFEVF; FPEVF
Parent terms: is a autosomal dominant disease; is a focal epilepsy
Child terms with annotated genes: familial focal epilepsy with variable foci 1 (5); familial focal epilepsy with variable foci 2 (3); familial focal epilepsy with variable foci 3 (1); familial focal epilepsy with variable foci 4 (1)
Evidence codes: ISO sequence orthology

Genes annotated directly (4):
- App (amyloid beta precursor protein): ISO from ClinVar PMID:25741868
- Depdc5 (DEP domain containing 5): ISO from ClinVar PMID:16199547
- Nprl2 (NPR2 like, GATOR1 complex subunit): ISO from ClinVar PMID:25741868
- Nprl3 (nitrogen permease regulator-like 3): ISO from ClinVar

Further genes annotated to more specific terms (4):
Clcn2 Clcnkb Npr2 Scn3a
